A KEGG organism pathway
Organism: Cupriavidus basilensis (Prokaryotes > Bacteria > Betaproteobacteria > Cupriavidus)
Projected from a reference pathway through KEGG orthologs, so not all of it need apply to this organism.

Reaction sequence 1 (genes listed for only part of it):
Step 1: D-Glucose 1-phosphate => dTDP-glucose. Reaction R02328. No gene is listed for this step.
Step 2: dTDP-glucose => dTDP-4-oxo-6-deoxy-D-glucose. dTDP-glucose <=> dTDP-4-oxo-6-deoxy-D-glucose + H2O (R06513, EC 4.2.1.46). Catalysed by dTDP-glucose 4,6-dehydratase: RR42_m3227.
Step 3: dTDP-4-oxo-6-deoxy-D-glucose <=> dTDP-4-dehydro-beta-L-rhamnose (R06514, EC 5.1.3.13). Catalysed by dTDP-4-dehydrorhamnose 3,5-epimerase: RR42_s0578.
Step 4: dTDP-4-dehydro-beta-L-rhamnose => dTDP-L-rhamnose. dTDP-L-rhamnose + NADP+ <=> dTDP-4-dehydro-beta-L-rhamnose + NADPH + H+ (R02777, EC 1.1.1.133). Catalysed by dTDP-4-dehydrorhamnose reductase: RR42_m3226.

Further reactions:
D-Glucose 1-phosphate <=> D-Glucose 6-phosphate (R08639, EC 5.4.2.2). Catalysed by phosphomannomutase / phosphoglucomutase: RR42_m3197.
1D-myo-Inositol 3-phosphate => myo-Inositol. 1D-myo-Inositol 3-phosphate + H2O <=> myo-Inositol + Orthophosphate (R01187, EC 3.1.3.25). Catalysed by myo-inositol-1(or 4)-monophosphatase: RR42_m1303, RR42_s3473.
D-Glucose => D-Glucose 6-phosphate. ATP + D-Glucose <=> ADP + D-Glucose 6-phosphate (R00299, EC 2.7.1.2). Catalysed by glucokinase: RR42_s3468.

The pathway described above: Streptomycin biosynthesis - Cupriavidus basilensis
KEGG pathway cbw00521
Class: Metabolism > Biosynthesis of other secondary metabolites
